Post-translational modification: synthesis of GPI-anchored proteins

Organism: Xenopus tropicalis
Source: Reactome R-XTR-163125; GO: C-terminal protein lipidation (GO:0006501)

Inferred computationally, by protein orthology, from the curated human pathway; names of forms and residue numbers follow that pathway's proteins.

Part of: Post-translational protein modification
Contains the pathways:
- Synthesis of glycosylphosphatidylinositol (GPI)
- Synthesis of dolichyl-phosphate mannose

Genes (sub-pathways included) (15): dpm1, dpm2, dpm3, piga, pigb, pigc, pigh, pigl, pigm, pign, pigp, pigq, pigv, pigw, pigx